Phenylalanine metabolism in Methylophilus sp. Leaf414
Subsystem of Methylophilus_sp__Leaf414_SEED_model (roschlec/phdproject), a genome-scale metabolic model of Methylophilus sp. Leaf414. It holds 3 reactions and 4 genes.
The model file names no subsystems; reactions are grouped by the subsystem or pathway that their identifiers have in BiGG, VMH, KEGG or MetaCyc, so a group may be only a fragment of its pathway.

1. 2-phenylacetamide amidohydrolase (rxn01843_c0), EC 3.5.1.4
   H2O + H+ + 2-Phenylacetamide ⇌ NH3 + PACT  (cytosol_0)
   Genes: fig|6666666.367529.peg.2023

2. L phenylalanine carboxy lyase phenylethylamine forming (rxn00497_c0), EC 4.1.1.28, 4.1.1.53
   L-Phenylalanine + H+ → CO2 + Phenethylamine  (cytosol_0)
   Genes: fig|6666666.367529.peg.653

3. L-Phenylalanine:2-oxoglutarate aminotransferase (rxn00493_c0), EC 2.6.1.1, 2.6.1.5, 2.6.1.57
   2-Oxoglutarate + L-Phenylalanine ⇌ L-Glutamate + Phenylpyruvate  (cytosol_0)
   Genes: fig|6666666.367529.peg.2483 and fig|6666666.367529.peg.1381

Genes: fig|6666666.367529.peg.2023, fig|6666666.367529.peg.653, fig|6666666.367529.peg.2483, fig|6666666.367529.peg.1381